# Penicillin and cephalosporin biosynthesis - Pseudomonas juntendi
KEGG pathway pju00311
Organism: Pseudomonas juntendi (Prokaryotes > Bacteria > other Gammaproteobacteria > Pseudomonas)
Genes are placed on KEGG's reference pathway by orthology. The organism may not use every step.
Class: Metabolism > Biosynthesis of other secondary metabolites

Penicillins (Penams) and cephalosporins (cephems) are beta-lactam antibiotics containing 6-aminopenicillanate (6-APA) and 7-aminocephalosporanate (7-ACA) nuclei, respectively. 6-APA and 7-ACA are key intermediates for a variety of semisynthetic penicillin and cephalosporin derivatives. Penicillins are produced only by fungi, while cephalosporins (including cephamycins) are produced by fungi and bacteria. Both antibiotics are synthesized from L-2-aminoadipate, L-cysteine and L-valine through a common pathway. It starts with the condensation of these three amino acids by the non-ribosomal peptide synthetase to form the tripeptide delta-(L-2-aminoadipyl)-L-cysteinyl-D-valine (ACV). The linear ACV tripeptide is then converted to bicyclic isopenicillin N by isopenicillin N synthase, in which the beta-lactam ring is formed. Isopenicillin N is the branch point of penicillin and cephalosporin pathways.

## Reactions
* Penicillin => 6-Aminopenicillanate. Penicillin + H2O <=> Carboxylate + 6-Aminopenicillanate (R02170, EC 3.5.1.11). Catalysed by penicillin G amidase: L1P09_24005.
* Penicillin => Penicilloic acid. Penicillin + H2O <=> Penicilloic acid (R06363, EC 3.5.2.6). Catalysed by beta-lactamase class A: L1P09_08600, L1P09_08625.
